Organism: Siccibacter turicensis. Proteins placed by automatic annotation (unreviewed entries).

Sub-pathway: FMN from riboflavin (ATP route)
Step 1 of 1: riboflavin kinase (EC 2.7.1.26); FAD synthase (EC 2.7.7.2). Genes: C7G83_14685 (A0A2P8VH42)
  riboflavin + ATP = FMN + ADP + H(+) [RHEA:14357]
  FMN + ATP + H(+) = FAD + diphosphate [RHEA:17237]

Pathway: FMN biosynthesis (cofactor biosynthesis) in Siccibacter turicensis.
